AMP biosynthesis via de novo pathway in Thermoanaerobacterium xylanolyticum LX-11

Class: Purine metabolism. Proteins placed by automatic annotation (unreviewed entries).

Sub-pathway: AMP from IMP
Step 1 of 2: adenylosuccinate synthase (EC 6.3.4.4). Genes: purA (Thexy_2375, F6BFR5)
  IMP + L-aspartate + GTP = N(6)-(1,2-dicarboxyethyl)-AMP + GDP + phosphate + 2 H(+) [RHEA:15753]
Step 2 of 2: adenylosuccinate lyase (EC 4.3.2.2). Genes: Thexy_1255 (F6BLP1)
  N(6)-(1,2-dicarboxyethyl)-AMP = fumarate + AMP [RHEA:16853]
  (2S)-2-[5-amino-1-(5-phospho-beta-D-ribosyl)imidazole-4-carboxamido]succinate = 5-amino-1-(5-phospho-beta-D-ribosyl)imidazole-4-carboxamide + fumarate [RHEA:23920]
